# Biosynthesis of various plant secondary metabolites - Maricaulis maris
KEGG pathway mmr00999
Organism: Maricaulis maris (Prokaryotes > Bacteria > Alphaproteobacteria > Maricaulis)
Genes are placed on KEGG's reference pathway by orthology. The organism may not use every step.
Only part of this genome's gene assignments is listed here.
Class: Metabolism > Biosynthesis of other secondary metabolites

[Reactions]
  cis-beta-D-Glucosyl-2-hydroxycinnamate => cis-2-Hydroxycinnamate. cis-beta-D-Glucosyl-2-hydroxycinnamate + H2O <=> cis-2-Hydroxycinnamate + D-Glucose (R04998, EC 3.2.1.21). Catalysed by beta-glucosidase: Mmar10_2726, Mmar10_2729.
